External stimuli response > gravity
Oryza alta, MapMan bin assignment (PLAZA 5.0)

Identifier: 26.3
Parent bin: External stimuli response
Child terms with annotated genes: External stimuli response > gravity > sensing and signalling (27)

External stimuli response > gravity > sensing and signalling (27):
GWHGAZTO003009, GWHGAZTO007088, GWHGAZTO010231, GWHGAZTO012022, GWHGAZTO013458, GWHGAZTO020707, GWHGAZTO024538, GWHGAZTO027731, GWHGAZTO032370, GWHGAZTO034807, GWHGAZTO037745, GWHGAZTO044797, GWHGAZTO045014, GWHGAZTO051561, GWHGAZTO055420, GWHGAZTO059408, GWHGAZTO064068, GWHGAZTO065442, GWHGAZTO072336, GWHGAZTO074656, GWHGAZTO074895, GWHGAZTO077608, GWHGAZTO081430, GWHGAZTO086585, GWHGAZTO092320,
GWHGAZTO092530, GWHGAZTO097989
